A KEGG organism pathway
Organism: Teleopsis dalmanni (Malaysian stalk-eyed fly) (Eukaryotes > Animals > Insects > Diptera)
Genes are placed on KEGG's reference pathway by orthology. The organism may not use every step.

Reaction sequence 1 (genes listed for only part of it):
(1) L-Lysine => N6-(L-1,3-Dicarboxypropyl)-L-lysine. N6-(L-1,3-Dicarboxypropyl)-L-lysine + NADP+ + H2O <=> L-Lysine + 2-Oxoglutarate + NADPH + H+ (R00716, EC 1.5.1.8). Catalysed by alpha-aminoadipic semialdehyde synthase: LKRSDH (119689879).
(2) N6-(L-1,3-Dicarboxypropyl)-L-lysine <=> L-2-Aminoadipate 6-semialdehyde. N6-(L-1,3-Dicarboxypropyl)-L-lysine + NAD+ + H2O <=> L-Glutamate + L-2-Aminoadipate 6-semialdehyde + NADH + H+ (R02313, EC 1.5.1.9). Catalysed by alpha-aminoadipic semialdehyde synthase: LKRSDH.
(3) L-2-Aminoadipate 6-semialdehyde => L-2-Aminoadipate. L-2-Aminoadipate 6-semialdehyde + NAD+ + H2O <=> L-2-Aminoadipate + NADH + H+ (R03102, EC 1.2.1.31). Catalysed by aldehyde dehydrogenase family 7 member A1: Aldh7A1 (119668500), 119688834. Alternatively: L-2-Aminoadipate 6-semialdehyde + NADP+ + H2O <=> L-2-Aminoadipate + NADPH + H+ (R03103, EC 1.2.1.31). Catalysed by aldehyde dehydrogenase family 7 member A1: Aldh7A1, 119688834.
(4) L-2-Aminoadipate <=> 2-Oxoadipate. Reaction R01939. No gene is listed for this step.
(5) 2-Oxoadipate + Enzyme N6-(lipoyl)lysine => [Dihydrolipoyllysine-residue succinyltransferase] S-glutaryldihydrolipoyllysine. 2-Oxoadipate + Enzyme N6-(lipoyl)lysine <=> [Dihydrolipoyllysine-residue succinyltransferase] S-glutaryldihydrolipoyllysine + CO2 (R01940, EC 1.2.4.-). Catalysed by 2-oxoadipate dehydrogenase E1 component: 119682611, 119683263. Alternatively: 2-Oxoadipate + Thiamin diphosphate <=> 4-Carboxy-1-hydroxybutyryl-ThPP + CO2 (R13166, EC 1.2.4.-). Catalysed by 2-oxoadipate dehydrogenase E1 component: 119682611, 119683263. Then: 4-Carboxy-1-hydroxybutyryl-ThPP + Enzyme N6-(lipoyl)lysine <=> [Dihydrolipoyllysine-residue succinyltransferase] S-glutaryldihydrolipoyllysine + Thiamin diphosphate (R13167, EC 1.2.4.-). Catalysed by 2-oxoadipate dehydrogenase E1 component: 119682611, 119683263.
(6) [Dihydrolipoyllysine-residue succinyltransferase] S-glutaryldihydrolipoyllysine => Glutaryl-CoA. Glutaryl-CoA + Enzyme N6-(dihydrolipoyl)lysine <=> CoA + [Dihydrolipoyllysine-residue succinyltransferase] S-glutaryldihydrolipoyllysine (R02571, EC 2.3.1.61). Catalysed by 2-oxoglutarate dehydrogenase E2 component (dihydrolipoamide succinyltransferase): 119680208.
  Alternative to steps 5-6: 2-Oxoadipate => Glutaryl-CoA. 2-Oxoadipate + CoA + NAD+ <=> Glutaryl-CoA + CO2 + NADH + H+ (R01933, EC 1.2.1.-). Catalysed by dihydrolipoyl dehydrogenase: 119668171, 119668234; 2-oxoglutarate dehydrogenase E2 component (dihydrolipoamide succinyltransferase): 119680208; 2-oxoadipate dehydrogenase E1 component: 119682611, 119683263.
(7) New starting compound: Enzyme N6-(dihydrolipoyl)lysine => Enzyme N6-(lipoyl)lysine. Enzyme N6-(dihydrolipoyl)lysine + NAD+ <=> Enzyme N6-(lipoyl)lysine + NADH + H+ (R07618, EC 1.8.1.4). Catalysed by dihydrolipoyl dehydrogenase: 119668171, 119668234.
(8) From the product of step 6: Glutaryl-CoA => Crotonoyl-CoA. Glutaryl-CoA + Electron-transferring flavoprotein <=> Crotonoyl-CoA + Reduced electron-transferring flavoprotein + CO2 (R02488, EC 1.3.8.6). Catalysed by glutaryl-CoA dehydrogenase: 119672050, 119672052.
(9) Crotonoyl-CoA => (S)-3-Hydroxybutanoyl-CoA. (S)-3-Hydroxybutanoyl-CoA <=> Crotonoyl-CoA + H2O (R03026, EC 4.2.1.17). Catalysed by enoyl-CoA hydratase: 119667479, 119683601, 119684321; enoyl-CoA hydratase / long-chain 3-hydroxyacyl-CoA dehydrogenase: Mtpalpha (119672112).
(10) (S)-3-Hydroxybutanoyl-CoA <=> Acetoacetyl-CoA. Reaction R01975. No gene is listed for this step.

Further reactions:
  Acetoacetyl-CoA => Acetyl-CoA. 2 Acetyl-CoA <=> CoA + Acetoacetyl-CoA (R00238, EC 2.3.1.9). Catalysed by acetyl-CoA C-acetyltransferase: Acat1 (119671519), Acat2 (119671826).
  Protein lysine => Procollagen 5-hydroxy-L-lysine. Protein lysine + 2-Oxoglutarate + Oxygen <=> Procollagen 5-hydroxy-L-lysine + Succinate + CO2 (R03376, EC 1.14.11.4). Catalysed by procollagen-lysine,2-oxoglutarate 5-dioxygenase, invertebrate: Plod (119668032).
  Procollagen 5-hydroxy-L-lysine => 5-(D-Galactosyloxy)-L-lysine-procollagen. UDP-alpha-D-galactose + Procollagen 5-hydroxy-L-lysine <=> UDP + 5-(D-Galactosyloxy)-L-lysine-procollagen (R03380, EC 2.4.1.50). Catalysed by collagen beta-1,O-galactosyltransferase: 119668445, 119685958.
  L-Hydroxylysine => 5-Phosphooxy-L-lysine. GTP + L-Hydroxylysine <=> GDP + 5-Phosphooxy-L-lysine (R03378, EC 2.7.1.81). Catalysed by hydroxylysine kinase: 119689523.
  Protein lysine => Protein N6-methyl-L-lysine. Protein lysine + S-Adenosyl-L-methionine <=> Protein N6-methyl-L-lysine + S-Adenosyl-L-homocysteine (R03875, EC 2.1.1.354, 2.1.1.355, 2.1.1.356, 2.1.1.357, 2.1.1.360, 2.1.1.361, 2.1.1.367, 2.1.1.60). Catalysed by [histone H3]-lysine9 N-methyltransferase (ecotropic virus integration site 1 protein): 119687794; [histone H3]-lysine4 N-trimethyltransferase ASH1L: ash1 (119668836); [histone H3]-lysine4 N-trimethyltransferase MLL1: trx (119678817); [histone H3]-lysine4 N-trimethyltransferase MLL3: 119678846, 119679409; [histone H3]-lysine9 N-trimethyltransferase SUV39H: 119678354; [histone H3]-lysine9 N-trimethyltransferase EHMT: G9a (119670128); [histone H3]-lysine4 N-trimethyltransferase SETD1: Set1 (119686199); [histone H3]-lysine36 N-dimethyltransferase NSD2: NSD (119678039), 119679957; [histone H3]-lysine4/36 N-trimethyltransferase SMYD: 119663021, 119670483; [histone H3]-lysine79 N-trimethyltransferase: gpp (119684160); [histone H4]-lysine20 N-methyltransferase SETD8: Set8 (119677458); [histone H3]-lysine27 N-trimethyltransferase EZH2: 119666991, 119687883, 119688054, 119688144, 119688147; [histone H3]-lysine36 N-dimethyltransferase SETMAR: 119664576, 119671575, 119679791, 119679792, 119681360, 119689601; calmodulin-lysine N-methyltransferase: 119688936.
  Protein N6-methyl-L-lysine => Protein N6,N6-dimethyl-L-lysine. S-Adenosyl-L-methionine + Protein N6-methyl-L-lysine <=> S-Adenosyl-L-homocysteine + Protein N6,N6-dimethyl-L-lysine (R04866, EC 2.1.1.354, 2.1.1.355, 2.1.1.356, 2.1.1.357, 2.1.1.360, 2.1.1.362, 2.1.1.60). Catalysed by [histone H3]-lysine4 N-trimethyltransferase ASH1L: ash1; [histone H3]-lysine4 N-trimethyltransferase MLL1: trx; [histone H3]-lysine4 N-trimethyltransferase MLL3: 119678846, 119679409; [histone H3]-lysine9 N-trimethyltransferase SUV39H: 119678354; [histone H3]-lysine9 N-trimethyltransferase EHMT: G9a; [histone H3]-lysine4 N-trimethyltransferase SETD1: Set1; [histone H3]-lysine36 N-dimethyltransferase NSD2: NSD, 119679957; [histone H3]-lysine4/36 N-trimethyltransferase SMYD: 119663021, 119670483; [histone H3]-lysine79 N-trimethyltransferase: gpp; [histone H4]-N-methyl-L-lysine20 N-methyltransferase: Hmt4-20 (119669148); [histone H3]-lysine27 N-trimethyltransferase EZH2: 119666991, 119687883, 119688054, 119688144, 119688147; [histone H3]-lysine36 N-dimethyltransferase SETMAR: 119664576, 119671575, 119679791, 119679792, 119681360, 119689601; calmodulin-lysine N-methyltransferase: 119688936.
  Protein N6,N6-dimethyl-L-lysine => Protein N6,N6,N6-trimethyl-L-lysine. S-Adenosyl-L-methionine + Protein N6,N6-dimethyl-L-lysine <=> S-Adenosyl-L-homocysteine + Protein N6,N6,N6-trimethyl-L-lysine (R04867, EC 2.1.1.354, 2.1.1.355, 2.1.1.356, 2.1.1.360, 2.1.1.366, 2.1.1.60). Catalysed by [histone H3]-lysine4 N-trimethyltransferase ASH1L: ash1; [histone H3]-lysine4 N-trimethyltransferase MLL1: trx; [histone H3]-lysine4 N-trimethyltransferase MLL3: 119678846, 119679409; [histone H3]-lysine9 N-trimethyltransferase SUV39H: 119678354; [histone H3]-lysine9 N-trimethyltransferase EHMT: G9a; [histone H3]-N6,N6-dimethyl-lysine9 N-methyltransferase: egg (119680913), 119682533; [histone H3]-lysine4 N-trimethyltransferase SETD1: Set1; [histone H3]-lysine36 N-dimethyltransferase NSD2: NSD, 119679957; [histone H3]-lysine4/36 N-trimethyltransferase SMYD: 119663021, 119670483; [histone H3]-lysine79 N-trimethyltransferase: gpp; [histone H3]-lysine27 N-trimethyltransferase EZH2: 119666991, 119687883, 119688054, 119688144, 119688147; calmodulin-lysine N-methyltransferase: 119688936.
  4-Trimethylammoniobutanal => 4-Trimethylammoniobutanoate. 4-Trimethylammoniobutanal + NAD+ + H2O <=> 4-Trimethylammoniobutanoate + NADH + H+ (R03283, EC 1.2.1.3). Catalysed by aldehyde dehydrogenase (NAD+): 119676470, 119681506, 119682048, 119685398, 119685399; aldehyde dehydrogenase family 7 member A1: Aldh7A1, 119688834.
  4-Trimethylammoniobutanoate => Carnitine. 4-Trimethylammoniobutanoate + 2-Oxoglutarate + Oxygen <=> Carnitine + Succinate + CO2 (R02397, EC 1.14.11.1). Catalysed by gamma-butyrobetaine dioxygenase: Tmlh (119662457), 119671817, 119675680, 119681874, 119681877, 119684258.

The pathway described above: Lysine degradation - Teleopsis dalmanni (Malaysian stalk-eyed fly)
KEGG pathway tda00310
Class: Metabolism > Amino acid metabolism
